Pathway: Histidine metabolism - Haloarcula hispanica N601
KEGG pathway hhn00340
Organism: Haloarcula hispanica N601 (Prokaryotes > Archaea > Methanobacteriota > Haloarcula)
Genes are placed on KEGG's reference pathway by orthology. The organism may not use every step.
Class: Metabolism > Amino acid metabolism

Histidine biosynthesis, PRPP => histidine (module M00026, complete in this genome)
1) 5-Phospho-alpha-D-ribose 1-diphosphate <=> 1-(5-Phospho-D-ribosyl)-ATP. 1-(5-Phospho-D-ribosyl)-ATP + Diphosphate <=> ATP + 5-Phospho-alpha-D-ribose 1-diphosphate (R01071, EC 2.4.2.17). Catalysed by ATP phosphoribosyltransferase: HISP_00645.
2) 1-(5-Phospho-D-ribosyl)-ATP => Phosphoribosyl-AMP. 1-(5-Phospho-D-ribosyl)-ATP + H2O <=> Phosphoribosyl-AMP + Diphosphate (R04035, EC 3.6.1.31). Catalysed by phosphoribosyl-ATP pyrophosphohydrolase: HISP_14275.
3) Phosphoribosyl-AMP => 5-(5-Phospho-D-ribosylaminoformimino)-1-(5-phosphoribosyl)-imidazole-4-carboxamide. Phosphoribosyl-AMP + H2O <=> 5-(5-Phospho-D-ribosylaminoformimino)-1-(5-phosphoribosyl)-imidazole-4-carboxamide (R04037, EC 3.5.4.19). Catalysed by phosphoribosyl-AMP cyclohydrolase: HISP_15020.
4) 5-(5-Phospho-D-ribosylaminoformimino)-1-(5-phosphoribosyl)-imidazole-4-carboxamide <=> N-(5'-Phospho-D-1'-ribulosylformimino)-5-amino-1-(5''-phospho-D-ribosyl)-4-imidazolecarboxamide (R04640, EC 5.3.1.16). Catalysed by phosphoribosylformimino-5-aminoimidazole carboxamide ribotide isomerase: HISP_15045.
5) N-(5'-Phospho-D-1'-ribulosylformimino)-5-amino-1-(5''-phospho-D-ribosyl)-4-imidazolecarboxamide => D-erythro-1-(Imidazol-4-yl)glycerol 3-phosphate. N-(5'-Phospho-D-1'-ribulosylformimino)-5-amino-1-(5''-phospho-D-ribosyl)-4-imidazolecarboxamide + L-Glutamine <=> D-erythro-1-(Imidazol-4-yl)glycerol 3-phosphate + 1-(5'-Phosphoribosyl)-5-amino-4-imidazolecarboxamide + L-Glutamate (R04558, EC 4.3.2.10). Catalysed by imidazole glycerol-phosphate synthase subunit HisF: HISP_10035; imidazole glycerol-phosphate synthase subunit HisH: hisH (HISP_00450).
6) D-erythro-1-(Imidazol-4-yl)glycerol 3-phosphate => 3-(Imidazol-4-yl)-2-oxopropyl phosphate. D-erythro-1-(Imidazol-4-yl)glycerol 3-phosphate <=> 3-(Imidazol-4-yl)-2-oxopropyl phosphate + H2O (R03457, EC 4.2.1.19). Catalysed by imidazoleglycerol-phosphate dehydratase: hisB (HISP_15165).
7) 3-(Imidazol-4-yl)-2-oxopropyl phosphate <=> L-Histidinol phosphate. L-Histidinol phosphate + 2-Oxoglutarate <=> 3-(Imidazol-4-yl)-2-oxopropyl phosphate + L-Glutamate (R03243, EC 2.6.1.9). Catalysed by histidinol-phosphate aminotransferase: HISP_05705.
8) L-Histidinol phosphate => L-Histidinol. L-Histidinol phosphate + H2O <=> L-Histidinol + Orthophosphate (R03013, EC 3.1.3.15). Catalysed by histidinol-phosphatase (PHP family): HISP_17355.
9) L-Histidinol => L-Histidinal. L-Histidinol + NAD+ <=> L-Histidinal + NADH + H+ (R03012, EC 1.1.1.23). Catalysed by histidinol dehydrogenase: HISP_05220.
10) L-Histidinal => L-Histidine. L-Histidinal + H2O + NAD+ <=> L-Histidine + NADH + H+ (R01163, EC 1.1.1.23). Catalysed by histidinol dehydrogenase: HISP_05220.

Histidine degradation, histidine => N-formiminoglutamate => glutamate (module M00045, complete in this genome)
1) L-Histidine => Urocanate. L-Histidine <=> Urocanate + Ammonia (R01168, EC 4.3.1.3). Catalysed by histidine ammonia-lyase: HISP_11810.
2) Urocanate => 4-Imidazolone-5-propanoate. 4-Imidazolone-5-propanoate <=> Urocanate + H2O (R02914, EC 4.2.1.49). Catalysed by urocanate hydratase: HISP_11795.
3) 4-Imidazolone-5-propanoate => N-Formimino-L-glutamate. 4-Imidazolone-5-propanoate + H2O <=> N-Formimino-L-glutamate (R02288, EC 3.5.2.7). Catalysed by imidazolonepropionase: HISP_11805.
4) N-Formimino-L-glutamate => N-Formyl-L-glutamate. Reaction R02286. No gene is listed for this step.
5) N-Formyl-L-glutamate => L-Glutamate. Reaction R00525. No gene is listed for this step.
- Alternative to steps 4-5: N-Formimino-L-glutamate => L-Glutamate. N-Formimino-L-glutamate + H2O <=> L-Glutamate + Formamide (R02285, EC 3.5.3.8). Catalysed by formiminoglutamase: HISP_11800.

Further reactions
- Imidazole-4-acetaldehyde => Imidazole-4-acetate. Imidazole-4-acetaldehyde + NAD+ + H2O <=> Imidazole-4-acetate + NADH + H+ (R04065, EC 1.2.1.3). Catalysed by aldehyde dehydrogenase (NAD+): HISP_04880, HISP_14760, HISP_12640, HISP_17025.

Compounds on the reference map, across all species
L-Glutamate; 2-Oxoglutarate; L-Aspartate; 5-Phospho-alpha-D-ribose 1-diphosphate; L-Histidine; Carnosine; Histamine; N-Formimino-L-glutamate; Urocanate; L-Histidinol; N-Formyl-L-aspartate; N-Formyl-L-glutamate; L-Histidinol phosphate; N(pi)-Methyl-L-histidine; beta-Alanyl-N(pi)-methyl-L-histidine; 3-(Imidazol-4-yl)-2-oxopropyl phosphate; L-Histidinal; 1-(5-Phospho-D-ribosyl)-ATP; Phosphoribosyl-AMP; Imidazole-4-acetate; Imidazol-5-yl-pyruvate; N-Formimino-L-aspartate; 4-Imidazolone-5-propanoate; 1-(5-Phosphoribosyl)imidazole-4-acetate; D-erythro-1-(Imidazol-4-yl)glycerol 3-phosphate; 1-(5'-Phosphoribosyl)-5-amino-4-imidazolecarboxamide; 5-(5-Phospho-D-ribosylaminoformimino)-1-(5-phosphoribosyl)-imidazole-4-carboxamide; N-(5'-Phospho-D-1'-ribulosylformimino)-5-amino-1-(5''-phospho-D-ribosyl)-4-imidazolecarboxamide; N-Methylhistamine; Imidazole-4-acetaldehyde; (1-Ribosylimidazole)-4-acetate; 4-Imidazolone-5-acetate; 4-(beta-Acetylaminoethyl)imidazole; Hydantoin-5-propionate; Imidazole lactate; Ergothioneine; Thiourocanic acid; 4-Oxoglutaramate; Hercynine; Methylimidazole acetaldehyde; Methylimidazoleacetic acid; N-Carbamyl-L-glutamate; Isoglutamine; Formylisoglutamine; Dihydrourocanate; S-(Hercyn-2-yl)-L-cysteine S-oxide; gamma-L-Glutamyl-S-(hercyn-2-yl)-L-cysteine S-oxide

Modules complete in this genome
- Histidine biosynthesis, PRPP => histidine (M00026)
- Histidine degradation, histidine => N-formiminoglutamate => glutamate (M00045)

Related pathways
- Pentose phosphate pathway; Purine metabolism; Alanine, aspartate and glutamate metabolism
